Organism: Allium sativum
Source: MapMan bin assignment (PLAZA 5.0)

Genes assigned to this bin (1):
- Asa4G01260

MapMan bin: RNA biosynthesis > RNA polymerase II-dependent transcription > transcription initiation > TATA box-binding protein (TBP) regulation > TBP-associated factor (MOT1)
Identifier: 15.3.3.6.2
Parent bin: RNA biosynthesis > RNA polymerase II-dependent transcription > transcription initiation > TATA box-binding protein (TBP) regulation
